# Glucagon signaling pathway - Phyllostomus discolor (pale spear-nosed bat)
KEGG pathway pdic04922
Organism: Phyllostomus discolor (pale spear-nosed bat) (Eukaryotes > Animals > Mammals > Chiroptera)
Derived from the reference map by orthology, which does not show that the pathway is active here.
Class: Organismal Systems > Endocrine system

Interactions and regulation (reference wiring, genes placed by orthology):
- Key: -> activation, -| inhibition, => induced expression, =| repressed expression, --- binding, -+- dissociation, ..> indirect effect, -/- lost interaction, ... state change.
- AKT1/AKT2/AKT3 -> PDE3B
- PDE3B -| 3',5'-Cyclic AMP
- 3',5'-Cyclic AMP -> PRKACB/PRKACA
- PRKACB/PRKACA -> CREB1 group (CREB1, ATF2, ATF4, CREB3L4, CREB3L1, CREB3L3, CREB3L2, CREB3, CREB5); ITPR1/ITPR2/ITPR3; PFKFB1; the complex of PHKB group (PHKB, PHKA1, PHKA2, PHKG2, PHKG1) + CALM1 group (CALM1, CALML4, CALML6, CALM2, CALM3, 114492868 [CALM], 114493421 [CALM], 114497344 [CALM], 114501791 [CALM], 114511912 [CALM], 114513363 [CALM]) (phosphorylation)
- PRKACB/PRKACA -| SIK2; GYS1/GYS2; PKM (phosphorylation)
- PRKACB/PRKACA -> PPP4R3A group (PPP4R3A, PPP4R3B, PPP4C, 114505602 [SMEK]); PRKAA2 group (PRKAA2, PRKAA1, PRKAB2, PRKAB1, PRKAG3, PRKAG2, PRKAG1) (indirect effect)
- CREB1 group ... CREB1 group
- PPP4R3A group -| CRTC2/114490749 [CRTC2] (dephosphorylation)
- CRTC2/114490749 [CRTC2] ... CRTC2/114490749 [CRTC2]
- SIK2 -| CRTC2/114490749 [CRTC2] (phosphorylation)
- PRKAA2 group -| ACACA/ACACB (phosphorylation)
- the complex of PHKB group + CALM1 group -> PYGL/PYGM (phosphorylation)
- the complex of CREB1 group + CRTC2/114490749 [CRTC2] + CREBBP/EP300 => PPARGC1A; SIK1; G6PC2/G6PC3/G6PC1; PCK2/PCK1; CPT1A/CPT1B/CPT1C
- PPARGC1A ... PPARGC1A
- SIK1 -| CRTC2/114490749 [CRTC2] (phosphorylation)
- GCG -> GCGR
- GCGR -> 114506244 [GNAS]/114507035 [GNAS]; GNAQ
- GNAQ -> PLCB2 group (PLCB2, PLCB3, PLCB1, PLCB4)
- PLCB2 group -> D-myo-Inositol 1,4,5-trisphosphate
- D-myo-Inositol 1,4,5-trisphosphate -> ITPR1/ITPR2/ITPR3
- 114506244 [GNAS]/114507035 [GNAS] -> ADCY2
- ADCY2 -> 3',5'-Cyclic AMP
- Calcium cation -> CAMK2B group (CAMK2B, CAMK2G, CAMK2D, CAMK2A); PPP3CA group (PPP3CA, PPP3CB, PPP3CC, PPP3R1, PPP3R2)
- PPP3CA group -> CRTC2/114490749 [CRTC2] (dephosphorylation)
- CAMK2B group -> FOXO1 (phosphorylation, indirect effect)
- FOXO1 ... FOXO1
- the complex of PPARGC1A + PPARA => G6PC2/G6PC3/G6PC1; PCK2/PCK1; CPT1A/CPT1B/CPT1C
- the complex of PPARGC1A + FOXO1 => G6PC2/G6PC3/G6PC1; PCK2/PCK1; CPT1A/CPT1B/CPT1C
- Malonyl-CoA -| CPT1A/CPT1B/CPT1C
- PRMT1 -> FOXO1
- beta-D-Fructose 2,6-bisphosphate -> PFKL/PFKP/PFKM
- beta-D-Fructose 2,6-bisphosphate -| FBP1/FBP2

Genes:
- 114494564: L-lactate dehydrogenase A-like 6A [K00016; EC 1.1.1.27]
- LDHA (114499494): L-lactate dehydrogenase A chain isoform X1 [K00016; EC 1.1.1.27]
- 114499746: L-lactate dehydrogenase C chain [K00016; EC 1.1.1.27]
- 114508876: LOW QUALITY PROTEIN: L-lactate dehydrogenase A chain-like [K00016; EC 1.1.1.27]
- LDHB (114513513): L-lactate dehydrogenase B chain [K00016; EC 1.1.1.27]
- PDHA2 (114493142): pyruvate dehydrogenase E1 component subunit alpha, testis-specific form, mitochondrial isoform X1 [K00161; EC 1.2.4.1]
- PDHA1 (114504533): pyruvate dehydrogenase E1 component subunit alpha, somatic form, mitochondrial [K00161; EC 1.2.4.1]
- PDHB (114501448): pyruvate dehydrogenase E1 component subunit beta, mitochondrial [K00162; EC 1.2.4.1]
- PYGL (114491539): glycogen phosphorylase, liver form [K00688; EC 2.4.1.1]
- PYGM (114500309): LOW QUALITY PROTEIN: glycogen phosphorylase, muscle form [K00688; EC 2.4.1.1]
- GYS1 (114511006): glycogen [starch] synthase, muscle isoform X1 [K00693; EC 2.4.1.11]
- GYS2 (114513100): glycogen [starch] synthase, liver [K00693; EC 2.4.1.11]
- PFKL (114490783): ATP-dependent 6-phosphofructokinase, liver type [K00850; EC 2.7.1.11]
- PFKP (114492584): ATP-dependent 6-phosphofructokinase, platelet type [K00850; EC 2.7.1.11]
- PFKM (114512726): ATP-dependent 6-phosphofructokinase, muscle type isoform X1 [K00850; EC 2.7.1.11]
- PHKG2 (114493851): phosphorylase b kinase gamma catalytic chain, liver/testis isoform isoform X1 [K00871; EC 2.7.11.19]
- PHKG1 (114505420): phosphorylase b kinase gamma catalytic chain, skeletal muscle/heart isoform [K00871; EC 2.7.11.19]
- PKM (114491643): pyruvate kinase PKM isoform X1 [K00873; EC 2.7.1.40]
- G6PC2 (114495657): glucose-6-phosphatase 2 isoform X1 [K01084; EC 3.1.3.9]
- G6PC3 (114503171): glucose-6-phosphatase 3 isoform X1 [K01084; EC 3.1.3.9]
- G6PC1 (114503377): glucose-6-phosphatase [K01084; EC 3.1.3.9]
- PCK2 (114492345): phosphoenolpyruvate carboxykinase [GTP], mitochondrial isoform X1 [K01596; EC 4.1.1.32]
- PCK1 (114506378): phosphoenolpyruvate carboxykinase, cytosolic [GTP] [K01596; EC 4.1.1.32]
- PGAM2 (114490241): phosphoglycerate mutase 2 [K01834; EC 5.4.2.11]
- PGAM1 (114497396): phosphoglycerate mutase 1 [K01834; EC 5.4.2.11]
- ACACB (114509274): acetyl-CoA carboxylase 2 isoform X1 [K01946; EC 6.4.1.2, 6.3.4.14, 2.1.3.15]
- CALM1 (114492575): calmodulin-1 isoform X2 [K02183]
- 114492868: calmodulin-like protein 3 [K02183]
- CALML4 (114492882): calmodulin-like protein 4 isoform X5 [K02183]
- 114493421: calmodulin-like [K02183]
- CALML6 (114496832): calmodulin-like protein 6 isoform X1 [K02183]
- 114497344: calmodulin-1-like [K02183]
- CALM2 (114499227): calmodulin-2 [K02183]
- 114501791: calmodulin-alpha-like [K02183]
- CALM3 (114511152): calmodulin-3 [K02183]
- 114511912: calmodulin-1-like [K02183]
- 114513363: calmodulin-1-like [K02183]
- FBP1 (114512571): fructose-1,6-bisphosphatase 1 [K03841; EC 3.1.3.11]
- FBP2 (114512582): fructose-1,6-bisphosphatase isozyme 2 [K03841; EC 3.1.3.11]
- PRKACB (114496184): cAMP-dependent protein kinase catalytic subunit beta isoform X1 [K04345; EC 2.7.11.11]
- PRKACA (114502442): cAMP-dependent protein kinase catalytic subunit alpha isoform X1 [K04345; EC 2.7.11.11]
- PPP3CA (114492341): serine/threonine-protein phosphatase 2B catalytic subunit alpha isoform isoform X1 [K04348; EC 3.1.3.16]
- PPP3CB (114497754): serine/threonine-protein phosphatase 2B catalytic subunit beta isoform isoform X4 [K04348; EC 3.1.3.16]
- PPP3CC (114503003): serine/threonine-protein phosphatase 2B catalytic subunit gamma isoform isoform X2 [K04348; EC 3.1.3.16]
- ATF4 (114512782): cyclic AMP-dependent transcription factor ATF-4 [K04374]
- ATF2 (114495679): cyclic AMP-dependent transcription factor ATF-2 isoform X1 [K04450]
- AKT1 (114492688): RAC-alpha serine/threonine-protein kinase [K04456; EC 2.7.11.1]
- AKT2 (114510957): RAC-beta serine/threonine-protein kinase [K04456; EC 2.7.11.1]
- AKT3 (114512350): RAC-gamma serine/threonine-protein kinase [K04456; EC 2.7.11.1]
- CREBBP (114495032): CREB-binding protein [K04498; EC 2.3.1.48]
- EP300 (114512901): histone acetyltransferase p300 [K04498; EC 2.3.1.48]
- CAMK2B (114490227): calcium/calmodulin-dependent protein kinase type II subunit beta isoform X1 [K04515; EC 2.7.11.17]
- CAMK2G (114497712): calcium/calmodulin-dependent protein kinase type II subunit gamma isoform X1 [K04515; EC 2.7.11.17]
- CAMK2D (114502936): calcium/calmodulin-dependent protein kinase type II subunit delta isoform X3 [K04515; EC 2.7.11.17]
- CAMK2A (114509628): calcium/calmodulin-dependent protein kinase type II subunit alpha isoform X1 [K04515; EC 2.7.11.17]
- GCGR (114503911): glucagon receptor [K04583]
- 114506244: guanine nucleotide-binding protein G(s) subunit alpha isoform X1 [K04632]
- 114507035: neuroendocrine secretory protein 55-like [K04632]
- GNAQ (114508313): LOW QUALITY PROTEIN: guanine nucleotide-binding protein G(q) subunit alpha [K04634]
- ITPR1 (114501461): LOW QUALITY PROTEIN: inositol 1,4,5-trisphosphate receptor type 1 [K04958]
- ITPR2 (114513086): inositol 1,4,5-trisphosphate receptor type 2 isoform X1 [K04959]
- ITPR3 (114493819): inositol 1,4,5-trisphosphate receptor type 3 isoform X2 [K04960]
- GCG (114495582): glucagon [K05259]
- PLCB2 (114492321): 1-phosphatidylinositol 4,5-bisphosphate phosphodiesterase beta-2 [K05858; EC 3.1.4.11]
- PLCB3 (114499423): 1-phosphatidylinositol 4,5-bisphosphate phosphodiesterase beta-3 [K05858; EC 3.1.4.11]
- PLCB1 (114506463): 1-phosphatidylinositol 4,5-bisphosphate phosphodiesterase beta-1 isoform X1 [K05858; EC 3.1.4.11]
- PLCB4 (114506992): 1-phosphatidylinositol 4,5-bisphosphate phosphodiesterase beta-4 isoform X2 [K05858; EC 3.1.4.11]
- CREB1 (114495167): cyclic AMP-responsive element-binding protein 1 isoform X1 [K05870]
- PPP3R1 (114498589): calcineurin subunit B type 1 isoform X1 [K06268]
- PPP3R2 (114512239): calcineurin subunit B type 2 [K06268]
- PHKB (114488357): phosphorylase b kinase regulatory subunit beta [K07190]
- PHKA1 (114504615): phosphorylase b kinase regulatory subunit alpha, skeletal muscle isoform isoform X1 [K07190]
- PHKA2 (114504634): phosphorylase b kinase regulatory subunit alpha, liver isoform isoform X1 [K07190]
- PRKAA2 (114497366): 5'-AMP-activated protein kinase catalytic subunit alpha-2 [K07198; EC 2.7.11.31]
- PRKAA1 (114500636): 5'-AMP-activated protein kinase catalytic subunit alpha-1 isoform X1 [K07198; EC 2.7.11.31]
- PRKAB2 (114488792): 5'-AMP-activated protein kinase subunit beta-2 isoform X1 [K07199]
- PRKAB1 (114509377): 5'-AMP-activated protein kinase subunit beta-1 [K07199]
- PRKAG3 (114495136): LOW QUALITY PROTEIN: 5'-AMP-activated protein kinase subunit gamma-3 [K07200]
- PRKAG2 (114507622): LOW QUALITY PROTEIN: 5'-AMP-activated protein kinase subunit gamma-2 [K07200]
- PRKAG1 (114512770): 5'-AMP-activated protein kinase subunit gamma-1 isoform X2 [K07200]
- FOXO1 (114508586): forkhead box protein O1 [K07201]
- PPARGC1A (114491582): peroxisome proliferator-activated receptor gamma coactivator 1-alpha isoform X1 [K07202]
- PPARA (114513128): peroxisome proliferator-activated receptor alpha [K07294]
- SLC2A1 (114496412): solute carrier family 2, facilitated glucose transporter member 1 [K07299]
- SLC2A2 (114515126): MFS transporter, SP family, solute carrier family 2 (facilitated glucose transporter), member 2 [K07593]
- ADCY2 (114508056): adenylate cyclase type 2 [K08042; EC 4.6.1.1]
- CPT1A (114499316): carnitine O-palmitoyltransferase 1, liver isoform [K08765; EC 2.3.1.21]
- CREB5 (114508223): cyclic AMP-responsive element-binding protein 5 isoform X2 [K09047]
- CREB3L4 (114488748): cyclic AMP-responsive element-binding protein 3-like protein 4 [K09048]
- CREB3L1 (114499717): cyclic AMP-responsive element-binding protein 3-like protein 1 isoform X2 [K09048]
- CREB3L3 (114503508): cyclic AMP-responsive element-binding protein 3-like protein 3 isoform X1 [K09048]
- CREB3L2 (114508155): cyclic AMP-responsive element-binding protein 3-like protein 2 isoform X1 [K09048]
- CREB3 (114509629): cyclic AMP-responsive element-binding protein 3 isoform X3 [K09048]
- ACACA (114502852): acetyl-CoA carboxylase 1 isoform X3 [K11262; EC 6.4.1.2, 6.3.4.14, 2.1.3.15]
- SIRT1 (114495975): NAD-dependent protein deacetylase sirtuin-1 isoform X1 [K11411; EC 2.3.1.286]
- PRMT1 (114511501): protein arginine N-methyltransferase 1 isoform X1 [K11434; EC 2.1.1.319]
- GCK (114490225): hexokinase-4 isoform X1 [K12407; EC 2.7.1.2]
- PDE3B (114498411): cGMP-inhibited 3',5'-cyclic phosphodiesterase B isoform X2 [K13296; EC 3.1.4.17]
- PPP4C (114512907): serine/threonine-protein phosphatase 4 catalytic subunit isoform X1 [K15423; EC 3.1.3.16]
- SIK2 (114499531): serine/threonine-protein kinase SIK2 isoform X1 [K16311; EC 2.7.11.1]
- CRTC2 (114488806): CREB-regulated transcription coactivator 2 isoform X1 [K16333]
- 114490749: LOW QUALITY PROTEIN: CREB-regulated transcription coactivator 2-like [K16333]
- PPP4R3A (114493345): protein phosphatase 4 regulatory subunit 3 [K17491]
- PPP4R3B (114500318): protein phosphatase 4 regulatory subunit 3 [K17491]
- 114505602: protein phosphatase 4 regulatory subunit 3 [K17491]
- SIK1 (114490551): serine/threonine-protein kinase SIK1 [K19008; EC 2.7.11.1]
- PFKFB1 (114504846): 6-phosphofructo-2-kinase/fructose-2, 6-bisphosphatase 1 isoform X1 [K19028; EC 2.7.1.105, 3.1.3.46]
- CPT1B (114513428): carnitine O-palmitoyltransferase 1, muscle isoform isoform X1 [K19523; EC 2.3.1.21]
- CPT1C (114511156): carnitine O-palmitoyltransferase 1, brain isoform isoform X2 [K19524; EC 2.3.1.21]
